# Cell cycle organisation > mitosis and meiosis > chromosome segregation > kinetochore proteins > NDC80 outer kinetochore complex > component NDC80

Organism: Allium sativum
Source: MapMan bin assignment (PLAZA 5.0)

Genes assigned to this bin (1):
- Asa7G06441

Identifier: 13.3.2.3.2.1
Parent bin: Cell cycle organisation > mitosis and meiosis > chromosome segregation > kinetochore proteins > NDC80 outer kinetochore complex
